L-tryptophan degradation via kynurenine pathway in Jatrophihabitans endophyticus

Class: Amino-acid degradation. Proteins placed by automatic annotation (unreviewed entries).

Sub-pathway: L-kynurenine from L-tryptophan
Step 1 of 2: tryptophan 2,3-dioxygenase (EC 1.13.11.11). Genes: kynA (SAMN05443575_4132, A0A1M5U4L0)
  L-tryptophan + O2 = N-formyl-L-kynurenine [RHEA:24536]
